Organism: Oryza brachyantha
Source: MapMan bin assignment (PLAZA 5.0)

Genes assigned to this bin (16):
- LOC102704724 (protein SAR DEFICIENT 1-like)
- LOC102707895 (protein SAR DEFICIENT 1-like)
- LOC102709708 (calmodulin-binding protein 60 B-like)
- LOC102714360 (calmodulin-binding protein 60 A-like)
- LOC102715531 (calmodulin-binding protein 60 A-like)
- LOC102718040 (calmodulin-binding protein 60 D-like)
- LOC102718397 (protein SAR DEFICIENT 1-like)
- LOC102720488 (calmodulin-binding protein 60 D-like)
- OB0065G10010
- OB0065G10040
- OB03G24200
- OB03G43010
- OB07G21220
- OB11G26670
- OB11G26720
- OB12G22420

MapMan bin: External stimuli response > pathogen > defense mechanisms > systemic acquired resistance (SAR) > regulatory protein (CBP60/SARD)
Identifier: 26.9.3.1.4
Parent bin: External stimuli response > pathogen > defense mechanisms > systemic acquired resistance (SAR)
